CTP biosynthesis via de novo pathway in Pyrobaculum arsenaticum

Class: Pyrimidine metabolism. Proteins placed by automatic annotation (unreviewed entries).

Sub-pathway: UDP from UMP (UMPK route)
Step 1 of 1: UMP kinase (EC 2.7.4.22). Genes: pyrH (HC235_10835, A0A7L4PBR6)
  UMP + ATP = UDP + ADP [RHEA:24400]

Sub-pathway: CTP from UDP
Step 2 of 2: CTP synthase (glutamine hydrolyzing) (EC 6.3.4.2). Genes: pyrG (HC235_11445, A0A7L4PC35)
  UTP + L-glutamine + ATP + H2O = CTP + L-glutamate + ADP + phosphate + 2 H(+) [RHEA:26426]
  L-glutamine + H2O = L-glutamate + NH4(+) [RHEA:15889]
  UTP + NH4(+) + ATP = CTP + ADP + phosphate + 2 H(+) [RHEA:16597]
